Lipid IV(A) biosynthesis in Celeribacter indicus

Class: Glycolipid biosynthesis. Proteins placed by automatic annotation (unreviewed entries).

Sub-pathway: lipid IV(A) from (3R)-3-hydroxytetradecanoyl-[acyl-carrier-protein] and UDP-N-acetyl-alpha-D-glucosamine
Step 1 of 6: acyl-[acyl-carrier-protein]--UDP-N-acetylglucosamine O-acyltransferase (EC 2.3.1.129). Genes: lpxA (P73_2612, A0A0B5E4M7)
  a (3R)-hydroxyacyl-[ACP] + UDP-N-acetyl-alpha-D-glucosamine = a UDP-3-O-[(3R)-3-hydroxyacyl]-N-acetyl-alpha-D-glucosamine + holo-[ACP] [RHEA:67812]
Step 2 of 6: UDP-3-O-acyl-N-acetylglucosamine deacetylase (EC 3.5.1.108). Genes: lpxC (P73_3196, A0A0B5E4C9)
  a UDP-3-O-[(3R)-3-hydroxyacyl]-N-acetyl-alpha-D-glucosamine + H2O = a UDP-3-O-[(3R)-3-hydroxyacyl]-alpha-D-glucosamine + acetate [RHEA:67816]
Step 6 of 6: tetraacyldisaccharide 4'-kinase (EC 2.7.1.130). Genes: lpxK (P73_0390, A0A0B5DV79)
  a lipid A disaccharide + ATP = a lipid IVA + ADP + H(+) [RHEA:67840]
